# Carnobacterium maltaromaticum LMA28

Carbohydrate-active enzymes of this genome, by CAZy family (locus or protein name [GenBank protein]).
Taxonomy ID: 1234679
Lineage: cellular organisms; Bacteria; Bacillati; Bacillota; Bacilli; Lactobacillales; Carnobacteriaceae; Carnobacterium; Carnobacterium maltaromaticum
Glycoside Hydrolases (GH) in 66 proteins; GlycosylTransferases (GT) in 32 proteins; Carbohydrate Esterases (CE) in 6 proteins; Auxiliary Activitys (AA) in 3 proteins; Carbohydrate-Binding Modules (CBM) in 13 proteins

GH1 (15): BN424_3191 (GmuD) [CCO12612.1]; BN424_137 (BglH) [CCO09620.1]; BN424_145 (GmuD) [CCO09628.1]; BN424_201 [CCO09684.1]; BN424_249 (BglH) [CCO09729.1]; BN424_551 (BglH) [CCO10028.1]; BN424_627 [CCO10096.1]; BN424_739 (BglC) [CCO10203.1]; BN424_910 [CCO10374.1]; BN424_958 (AscB) [CCO10422.1]; BN424_1015 (BglH) [CCO10479.1]; BN424_2625 (BglH) [CCO12064.1]; BN424_3214 [CCO12635.1]; BN424_3447 (BglH) [CCO12868.1]; BN424_3716 [CCO13121.1]
GH3 (6): BN424_428 (BglX) [CCO09908.1]; BN424_1033 (BglB) [CCO10497.1]; BN424_2192 (BglY) [CCO11632.1]; BN424_3571 (BglB) [CCO12977.1]; BN424_3579 (Bgl3D) [CCO12985.1]; BN424_1032 [CCO10496.1]
GH4 (3): BN424_3325 (ChbF) [CCO12746.1]; BN424_744 (MalH) [CCO10208.1]; BN424_2410 [CCO11850.1]
GH13 (3): BN424_2679 (MalL) [CCO12102.1]; BN424_2689 [CCO12112.1]; BN424_3820 [CCO13224.1]
GH18 (1): BN424_3163 [CCO12584.1]
GH18+CBM5 (2): BN424_251 (ChiA) [CCO09731.1]; BN424_250 (ChiB) [CCO09730.1]
GH24 (2): BN424_1559 (Mur1) [CCO11000.1]; BN424_1560 (Mur1) [CCO11001.1]
GH25 (3): BN424_2241 [CCO11681.1]; BN424_2753 [CCO12175.1]; BN424_2761 [CCO12183.1]
GH25+CBM50 (1): BN424_1428 (AmpD) [CCO10869.1]
GH32 (3): BN424_3777 (Scrb2) [CCO13181.1]; BN424_515 (fragment) [CCO09992.1]; BN424_516 (fragment) [CCO09993.1]
GH38 (4): BN424_1038 (MngB) [CCO10502.1]; BN424_3204 [CCO12625.1]; BN424_3298 (AmN) [CCO12719.1]; BN424_3320 [CCO12741.1]
GH65 (1): BN424_2682 [CCO12105.1]
GH73 (5): BN424_674 [CCO10138.1]; BN424_2929 [CCO12350.1]; BN424_3365 (LytG) [CCO12786.1]; BN424_874 (fragment) [CCO10338.1]; BN424_2360 (TrsG) [CCO11800.2]
GH73+CBM50+CBM50 (1): BN424_1836 [CCO11277.1]
GH73+CBM50+CBM50+CBM50+CBM50+CBM50+CBM50+CBM50 (1): BN424_1103 [CCO10545.1]
GH84 (1): BN424_3212 [CCO12633.1]
GH85+CBM32 (1): BN424_2353 [CCO11793.1]
GH92 (1): BN424_3201 (YpdD) [CCO12622.1]
GH94 (1): BN424_429 [CCO09909.1]
GH125 (2): BN424_1042 [CCO10506.1]; BN424_3205 [CCO12626.1]
GH126 (1): BN424_3386 [CCO12807.1]
GH170 (5): BN424_687 [CCO10169.1]; BN424_648 [CCO10113.2]; BN424_1330 (YbhE) [CCO10772.2]; BN424_1967 (YbhE) [CCO11408.2]; BN424_3000 [CCO12421.2]
GHnc (2): BN424_1936 [CCO11377.1]; BN424_3371 [CCO12792.1]
GT2 (11): BN424_3382 (YdaM) [CCO12803.1]; BN424_2908 [CCO12329.1]; BN424_2913 (WchS) [CCO12334.1]; BN424_2922 [CCO12343.1]; BN424_3573 (RfaG) [CCO12979.1]; BN424_2921 [CCO12342.1]; BN424_2925 (fragment) [CCO12346.1]; BN424_2926 (fragment) [CCO12347.1]; BN424_3252 (fragment) [CCO12673.1]; BN424_3253 (fragment) [CCO12674.1]; BN424_2765 [CCO12187.2]
GT4 (10): BN424_19 [CCO09503.1]; BN424_2555 [CCO11994.1]; BN424_2919 [CCO12340.1]; BN424_2556 [CCO11995.1]; BN424_2599 [CCO11899.2]; BN424_2600 (short fragment) [CCO12039.1]; BN424_2601 (fragment) [CCO12040.1]; BN424_3249 (fragment) [CCO12670.1]; BN424_3250 (fragment) [CCO12671.1]; BN424_3258 (fragment) [CCO12679.1]
GT26 (1): BN424_20 (TagA) [CCO09504.1]
GT28 (1): BN424_1243 (MurG) [CCO10685.1]
GT51 (4): BN424_1643 (PbpA) [CCO11084.1]; BN424_2340 (Pbp1B) [CCO11780.1]; BN424_1153 (fragment) [CCO10595.1]; BN424_1116 (Pbp2A) [CDF59498.1]
GT119 (3): BN424_881 (FtsW) [CCO10345.2]; BN424_880 (MrdB) [CCO10344.2]; BN424_948 (FtsW) [CCO10412.2]
GT130 (1): BN424_2763 (fragment) [CCO12185.2]
GTnc (1): BN424_2914 [CCO12335.1]
CE4 (2): BN424_1193 [CCO10635.1]; BN424_3009 [CCO12430.1]
CE9 (3): BN424_2633 (NagA) [CCO12072.1]; BN424_2904 (NagA) [CCO12325.1]; BN424_408 [CCO09888.1]
AA10 (1): BN424_293 (ChB) [CCO09773.1]
AA10+CBM12 (1): BN424_432 [CCO09912.1]
AA10+CBM5+CBM5 (1): BN424_3358 [CCO12779.1]
CBM34+GH13 (1): BN424_2688 (fragment) [CCO12111.1]
CBM50 (3): BN424_1613 (LytE) [CCO11054.1]; BN424_346 [CCO09826.1]; BN424_829 [CCO10293.1]
CBM50+CBM50+CE4 (1): BN424_2544 [CCO11983.1]